Synthesis of PIPs at the Golgi membrane

Organism: Caenorhabditis elegans
Source: Reactome R-CEL-1660514; GO: phosphatidylinositol biosynthetic process (GO:0006661)

Inferred computationally, by protein orthology, from the curated human pathway; names of forms and residue numbers follow that pathway's proteins.

PMID: 11279162, 10766823, 18950639, 17556371, 10559940, 14527956, 10805725

Part of: PI Metabolism

Steps in order:

1. PI(4,5)P2 is dephosphorylated to PI4P by OCRL/INPP5E at the Golgi membrane
Inputs: PIP2 [Golgi membrane] + H2O [cytosol]
Outputs: PI4P [Golgi membrane] + Pi [cytosol]
Catalysed by: ocrl-1 [cytosol], phosphatidylinositol-4,5-bisphosphate 5-phosphatase activity (EC 3.1.3.36)
Where:
  PIP2 = 1-phosphatidyl-1D-myo-inositol 4,5-bisphosphate(5-)
  PI4P = 1-phosphatidyl-1D-myo-inositol 4-phosphate
PMID: 8634694, 19211563, 10806194, 10764818, 19668216, 7761412
Followed by: step 8, step 3

2. PI4KB binds to ARF1/3:GTP at the Golgi membrane
Inputs: ARF1:GTP [Golgi membrane] + PI4KB (pifk-1B) [cytosol]
Outputs: ARF1/3:GTP:PI4KB [Golgi membrane]
Catalysed by: ARF1:GTP [Golgi membrane], 1-phosphatidylinositol 4-kinase activator activity
Where:
  ARF1:GTP = complex of ARF1 (arf-1), GTP
  ARF1/3:GTP:PI4KB = complex of PI4KB (pifk-1B), ARF1:GTP
PMID: 17555535, 9148941, 10559940
Followed by: step 7

3. PI4P is dephosphorylated to PI by SACM1L at the Golgi membrane
Inputs: PI4P [Golgi membrane]
Outputs: PI [Golgi membrane] + Pi [cytosol]
Catalysed by: sacm-1l [Golgi membrane], phosphatidylinositol phosphate 4-phosphatase activity
Where:
  PI = 1-phosphatidyl-1D-myo-inositol(1-)
PMID: 14527956
Followed by: step 7, step 6, step 4

4. PI is phosphorylated to PI3P by PIK3C2A/3 at the Golgi membrane
Inputs: ATP [cytosol] + PI [Golgi membrane]
Outputs: ADP [cytosol] + PI3P [Golgi membrane]
Catalysed by: PIK3C2A/3 [cytosol], 1-phosphatidylinositol-3-kinase activity (EC 2.7.1.137)
Where:
  PI3P = 1-phosphatidyl-1D-myo-inositol 3-phosphate(3-)
  PIK3C2A/3 = any of PIK3C3:Mn2+:PIK3R4:Mn2+, PIK3C2A:Ca2+/Mg2+
  PIK3C3:Mn2+:PIK3R4:Mn2+ = complex of PIK3C3:Mn2+, PIK3R4:Mn2+
  PIK3C3:Mn2+ = complex of vps-34, Mn2+
  PIK3R4:Mn2+ = complex of vps-15, Mn2+
  PIK3C2A:Ca2+/Mg2+ = complex of Ca2+/Mg2+, piki-1
  Ca2+/Mg2+ = any of Ca2+, Mg2+
PMID: 7628435, 10766823, 8999962, 10805725
Follows, from another pathway: PI is exchanged with PC by PITPNB (in PI and PC transport between ER and Golgi membranes)
Followed by: step 5

5. PI3P is dephosphorylated to PI by SACM1L at the Golgi membrane
Inputs: H2O [cytosol] + PI3P [Golgi membrane]
Outputs: PI [Golgi membrane] + Pi [cytosol]
Catalysed by: sacm-1l [Golgi membrane], phosphatidylinositol-3-phosphate phosphatase activity (EC 3.1.3.64)
PMID: 14527956
Followed by: step 7, step 6, step 4

6. PI is phosphorylated to PI4P by PI4KA/2A/2B at the Golgi membrane
Inputs: ATP [cytosol] + PI [Golgi membrane]
Outputs: PI4P [Golgi membrane] + ADP [cytosol]
Catalysed by: PI4KA/2A/2B [cytosol], 1-phosphatidylinositol 4-kinase activity (EC 2.7.1.67)
Where:
  PI4KA/2A/2B = any of PI4KA (pifk-1A), PI4K2A (ZC8.6), Homologues of PI4K2B
  Homologues of PI4K2B = any of PI4K2B (C56A3.8), PI4K2B (ZC8.6)
PMID: 11279162, 11923287, 12324459, 10559940, 10101268
Follows, from another pathway: PI is exchanged with PC by PITPNB (in PI and PC transport between ER and Golgi membranes)
Followed by: step 8, step 3

7. PI is phosphorylated to PI4P by PI4KB at the Golgi membrane
Inputs: ATP [cytosol] + PI [Golgi membrane]
Outputs: PI4P [Golgi membrane] + ADP [cytosol]
Catalysed by: ARF1/3:GTP:PI4KB [Golgi membrane], 1-phosphatidylinositol 4-kinase activity (active unit: PI4KB (pifk-1B)) (EC 2.7.1.67)
PMID: 9405935
Follows, from another pathway: PI is exchanged with PC by PITPNB (in PI and PC transport between ER and Golgi membranes)
Followed by: step 8, step 3

8. PI4P is phosphorylated to PI(3,4)P2 by PIK3C2A/G at the Golgi membrane
Inputs: PI4P [Golgi membrane] + ATP [cytosol]
Outputs: ADP [cytosol] + PI(3,4)P2 [Golgi membrane]
Catalysed by: PIK3C2A/G [cytosol], 1-phosphatidylinositol-4-phosphate 3-kinase activity (EC 2.7.1.154)
Where:
  PI(3,4)P2 = 1-phosphatidyl-1D-myo-inositol 3,4-bisphosphate
  PIK3C2A/G = any of PIK3C2A:Ca2+/Mg2+, piki-1
PMID: 9516481, 9878262, 10766823, 10805725

Participating genes (10): C56A3.8, ZC8.6, arf-1, ocrl-1, pifk-1A, pifk-1B, piki-1, sacm-1L, vps-15, vps-34